Organism: Triticum aestivum
Source: PlantRegMap (part 4 of 8)

Genes with the motif in their promoter, continued:
TRAES3BF106100010CFD_g, Traes_6BL_214CA3A04, Traes_4AL_A93675BD6, Traes_4DL_631616695, EPlTAEG00000005055, TRAES3BF094400030CFD_g, EPlTAEG00000002468, Traes_1DL_1AEFC9365, Traes_3DS_E8DEB768B, Traes_3DL_45CBC5C06, Traes_5AS_1E23B26BC, Traes_7AL_12B79D25B, TRAES3BF000900050CFD_g, Traes_2AL_FB639BC75, Traes_2AL_409AB7647, Traes_5BL_7AE04C6B2, Traes_1BL_3C42895AE, Traes_6BS_35541A9C1, Traes_7DS_664703616, Traes_2BS_B28893F6E, Traes_5DL_0EE784DD9, TRAES3BF029300030CFD_g, Traes_7DL_C9F7DA32F, Traes_1AL_B15921488, Traes_5AL_42B7B5512,
Traes_5DL_B41DA6307, Traes_6AS_671C24F27, Traes_2BL_D56B95BAF, Traes_4DL_87F3C98DA, Traes_1BL_99E050616, TRAES3BF085400010CFD_g, Traes_2AL_8B0170FAD, Traes_7AL_E577F79A9, Traes_1BS_51D0630EC, Traes_3DL_2C50C523C, Traes_4AL_F18818B93, Traes_2BS_26D91D42D, TRAES3BF046300040CFD_g, TRAES3BF038000040CFD_g, Traes_5DL_E07254662, Traes_6BL_A4B7A6603, Traes_2AS_C2F59F2CF, TRAES3BF083000150CFD_g, Traes_4BL_9ECEDE4D2, Traes_4DL_0EAC388F6, TRAES3BF031200080CFD_g, Traes_6BL_99F790D57, Traes_5DL_D3AA8B440, Traes_4AL_710B39988, Traes_6DL_83C8565ED,
Traes_2DS_4E4E169E1, TRAES3BF034000040CFD_g, Traes_6BS_4698671B3, Traes_6BL_BF811BFE6, EPlTAEG00000004967, Traes_2DS_5B00410CD, Traes_2AL_23752940A, Traes_5DL_689B9D4FA, EPlTAEG00000007410, Traes_2BS_EB4CD637D, Traes_7BS_CE2FC50E8, Traes_7DS_98015182B, Traes_6AL_EE1B36F79, Traes_1DL_A6A109BAC, Traes_6DL_A014E9069, Traes_7DL_62ED0C2D9, EPlTAEG00000000991, Traes_2BL_B27446C50, TRAES3BF032500060CFD_g, Traes_7DL_61466B22F, Traes_4AL_C73E7E6FB, TRAES3BF033900040CFD_g, Traes_7DL_2B097FCAB, EPlTAEG00000008431, Traes_1DL_626FA08462,
Traes_6DL_9B0998827, Traes_6DL_8D95F127B, Traes_2BS_4AFB3E8EB, Traes_2BL_A10C65FC7, Traes_2AL_A0AFAC287, Traes_4AL_941C0E3EF, Traes_6BL_89FC70D53, Traes_4DS_35423C70B, Traes_5DL_ADF051D19, Traes_6DS_98BC34937, Traes_2BL_1B308B364, Traes_6DL_8E875620A, Traes_4AS_D58530D14, TRAES3BF092000220CFD_g, Traes_2DL_5E0E44CA3, Traes_1BS_478039FB4, Traes_7AS_BDBF114CB, Traes_2DL_48F2AFE85, Traes_2BS_64BD37C41, Traes_2DS_573D41BEB, Traes_6AS_4AE733220, Traes_5AL_D3D01F561, EPlTAEG00000003075, Traes_2AL_AC43CCA08, Traes_3DL_4478E71E5,
EPlTAEG00000003744, Traes_5BL_A82FE5ABC, Traes_5DS_6D0BF7C7D, Traes_7AL_8F5339EAC, Traes_4AL_16F9BB2C6, Traes_6DL_2BBE97178, Traes_2DL_8A52AFA08, Traes_6AL_BA6465E82, Traes_6BL_0067B8517, Traes_2DS_171789786, Traes_1BL_0DFC787A9, Traes_3DL_EE4AA2704, Traes_1DS_0E91E3E72, Traes_1AS_0F3ACDCFB, Traes_1AL_8B853DDCD, Traes_6AL_986248807, Traes_4BS_8717122ED, Traes_4DS_72ABC3EE5, Traes_6AS_4BFFE9576, EPlTAEG00000000475, Traes_4AL_5659286D11, Traes_2DS_A70A40F38, Traes_2BL_D0CB4E609, Traes_2DL_569A2D2BC, Traes_3AL_71178DFB4,
Traes_7DL_439CC6EA0, Traes_5DL_F789272F7, Traes_7AL_B3856EBB0, Traes_4AS_B0CD74B2A, Traes_4AL_E9FD810DB, Traes_4AL_62AF91841, TRAES3BF168900070CFD_g, Traes_4AL_F900D312C, Traes_5AS_594BD05CA, Traes_6DL_9026A429E, Traes_5AS_509D1D882, Traes_5DL_B3BA5F396, Traes_5BS_963BC6D85, TRAES3BF091600200CFD_g, Traes_4BS_35ECA11DB, Traes_2AS_9327E6D2B, Traes_1DL_CE56482B5, Traes_2AL_D83430259, Traes_7AL_7C99238B0, Traes_4BS_382B98EB8, TRAES3BF035300160CFD_g, TRAES3BF098000010CFD_g, Traes_1BL_A44464337, TRAES3BF174600020CFD_g, Traes_2AS_1D5D72A92,
Traes_2AL_3E18AC3761, Traes_1BS_2B4731927, Traes_4BS_30AB4C61D, Traes_4AS_FFBD288B6, Traes_4DL_A393B5955, Traes_7DS_A277A6C8F, Traes_2BL_3D7BADFAF, EPlTAEG00000006788, Traes_5AL_CD19FF15F, EPlTAEG00000003767, Traes_4DL_3C859E5EF, Traes_4DL_AE66C66AD, Traes_5BS_3770153FF, Traes_4DL_D5F73F691, Traes_2BL_1D5114C19, Traes_4DL_F064084A9, TRAES3BF089900030CFD_g, Traes_4DL_29DB79456, Traes_5BL_5AED7F9CC, TRAES3BF030900020CFD_g, Traes_4AS_C420DEB6D, Traes_4BL_80C8C7E8F, Traes_4BL_DE3B7E915, Traes_2DL_D030EBC4F, Traes_6DL_36529FEF2,
Traes_6BS_0FC4EAD0A, TRAES3BF032400040CFD_g, Traes_6AS_2B85F4104, Traes_1DL_47D4F60E6, Traes_5BS_10E30C27E, Traes_4DL_39159EFE0, Traes_4BS_0B76BC2BB, Traes_2BL_D0C7517E1, Traes_4AS_3883DC244, Traes_3AL_CC0F71D92, Traes_5DL_F91BF4EDC, TRAES3BF000600010CFD_NCG, Traes_2AL_30844F674, Traes_2BL_E0C1804AA, Traes_2BL_A18546451, Traes_5BL_EDDACCF24, Traes_5DS_321BC5954, Traes_2BL_7D2114731, Traes_2DL_64362425C, TRAES3BF077500040CFD_g, Traes_6AS_921FC2CC1, Traes_5AL_EB92F5358, Traes_5DL_2B46BD9F9, Traes_4DS_339CBEA25, Traes_3DS_4C6E1D03D,
TRAES3BF049800010CFD_g, Traes_2BL_33FB99EED, Traes_4DS_92795CFC91, TRAES3BF043600120CFD_g, Traes_3AL_9A65DEED7, Traes_7BL_43CA049F0, Traes_4DS_ABA832849, Traes_4AL_418A24628, Traes_6DS_DD6B95949, Traes_1BL_1890A4983, Traes_1BS_27996A726, Traes_1BL_3C056CF1D, Traes_2AS_537B3DF63, Traes_7AS_BF53B27BB, Traes_6DL_20A343A96, Traes_2DL_DAEE46171, TRAES3BF114600190CFD_g, Traes_4AS_9662391A9, Traes_3AS_FF831326D, Traes_2BS_202CA43CE, Traes_7AL_4E68C2154, Traes_2DS_AB8A370FE, TRAES3BF111600070CFD_g, Traes_6BL_34A56783B, Traes_2BS_EEB8BBB6B,
EPlTAEG00000000939, Traes_6AL_8A8F5496F, Traes_7DS_4E2B39290, TRAES3BF020100050CFD_g, Traes_7AS_4D0A6A5A0, TRAES3BF035300100CFD_g, Traes_4DL_A2C831481, EPlTAEG00000004652, EPlTAEG00000003340, Traes_1DL_0714E4142, Traes_3AS_D3265D72B, Traes_5BL_DAF733D4D, Traes_7AL_F9E72D016, Traes_2BS_3B77DC6C3, Traes_7BL_AC42B629B, Traes_1AL_FF1C5B0DA, Traes_4AS_AA04F1754, Traes_2AL_7ABA7B7C8, Traes_2BS_DF4C76175, Traes_5BL_2C05FF6B8, Traes_4AL_F853C8660, Traes_6DL_DFE355116, Traes_6DL_CD5689351, Traes_4BS_E8F04E948, Traes_4AL_3C7432A1E,
Traes_5BL_7F0D3CF82, Traes_1AS_682A666AE, Traes_2AS_F5534777D, Traes_4BL_7D82EE2E5, Traes_1AS_88D2C81A5, Traes_2BL_125A998F2, Traes_3AS_A8FB59A29, Traes_2BL_E743F384D, Traes_4AL_6252B0BA0, Traes_2BS_E0BE8F2D1, Traes_7DL_15F7E3646, Traes_1BL_1146A9F7F, Traes_7AS_13B014806, Traes_1DS_723F2BE8F, Traes_6AS_C7465AE93, Traes_4BL_EE776171C, EPlTAEG00000002149, Traes_2DL_187CC70BC, Traes_4BL_3DEB2B17A, Traes_4DS_12904203A, Traes_1BS_5F2749367, Traes_5BL_82D6E2064, Traes_1BL_3E662FC82, Traes_2AL_2A84A8511, Traes_2DS_982D78A80,
Traes_1DL_2EC6A5634, Traes_4AS_7427141BD, Traes_5BS_B4E639702, Traes_5AL_172C1ADFA, Traes_3DL_EFFA73895, Traes_7BS_309A845E5, Traes_6AL_DF66C56B1, Traes_5BS_9D3C8F831, Traes_7BL_758FFC2CB, Traes_2BS_13A816248, Traes_6DL_710F6519F, Traes_4DS_95156451B, Traes_3AL_50BD5C4AB, Traes_4AS_8C762B638, Traes_1BL_CC812D7C7, Traes_4DS_05CF930D1, Traes_5BL_2A38F1702, Traes_4AL_7D67D485A, Traes_3AL_F313AABA6, Traes_4BS_5DF3956B1, Traes_2BL_C542095DE, Traes_5BS_060785740, Traes_4AL_E748E3D52, Traes_5BS_1EDD5C0CD, Traes_1AL_AEF271B2B,
Traes_6BL_4C0CA624A, Traes_1DL_ACAEB6E49, Traes_1BL_CDBA905CE, Traes_4DS_72FD89941, Traes_2BL_73F90E676, Traes_7AL_E22C75A0B, Traes_3B_00CF2A894, Traes_4AL_C060BF9F6, Traes_6AL_7B562D11A, Traes_5BL_C0DB1B524, TRAES3BF073700090CFD_g, Traes_1AL_7C2C5EF89, Traes_4AL_D60A39314, Traes_4BS_718B422BF, Traes_1BS_493994062, Traes_2DL_E4B86D0C3, Traes_1AS_58EFB811B, Traes_1BL_BC21E4240, Traes_4BL_003FD0FCD, Traes_2BL_1F7F167FE, Traes_5BS_321AF7B69, TRAES3BF043500020CFD_TG, Traes_2DS_B8DAE16C8, Traes_7DL_8AC1ACA75, Traes_1BS_BC3B4E9881,
Traes_4BL_D9E97AA3B, Traes_2BL_498D3C259, Traes_2BL_A566CCDE4, TRAES3BF021100010CFD_g, EPlTAEG00000005898, TRAES3BF026100070CFD_g, Traes_6AL_E2EBCA858, TRAES3BF186800050CFD_g, TRAES3BF024100060CFD_g, TRAES3BF008500060CFD_g, Traes_7DL_23DFC3DAE, Traes_4AS_A79A68739, Traes_4BL_8F2D39ABB, Traes_2BL_E8D89B38E, Traes_6AL_3193AEE5B, Traes_2BS_91FF9EB1C, Traes_1DS_5026B1001, Traes_7AS_9026A429E, Traes_7BL_130AC7E65, Traes_7BS_D06FBE7BF, EPlTAEG00000006557, Traes_6DL_0A41F917E, Traes_1AS_9B0D36106, Traes_4AL_F6BAD1FED, Traes_4AL_00DB56D41,
Traes_2BS_188C86AC7, TRAES3BF273300090CFD_g, Traes_6AL_1D00AEC71, Traes_1AL_66905FFA1, Traes_5DL_05C72D2BB, Traes_3AL_2280BD4FA, Traes_4BS_72649D6C3, Traes_7DS_F257C0A3A, Traes_4AL_83D4C0825, Traes_6DL_260FEA8481, Traes_7DS_81C701348, Traes_5DL_8CC6B405B, Traes_3AS_BE15533CD, TRAES3BF060400040CFD_g, Traes_2DS_1D262038A, Traes_4AL_DEB311882, Traes_5DL_7F5BD86C1, EPlTAEG00000008685, Traes_6AL_69D1A2A38, Traes_3AS_3B1466678, Traes_2DL_3098F1277, Traes_2AL_586D38EC1, Traes_1DS_F244B4E39, Traes_5DL_2A286B481, EPlTAEG00000010107,
Traes_1DL_BF74C173E, Traes_5DL_B6CAFFB17, Traes_1BL_5D81EF93A, Traes_4AS_7220D33B3, Traes_7BL_DB63BE351, Traes_5BL_1992B070F, Traes_2BL_DEED8C31F, Traes_5BL_4F470A05D, Traes_4DS_E118A77DD, Traes_2AL_5EE86C5BC, Traes_7AL_09A36AAE41, TRAES3BF036700050CFD_g, Traes_4DS_F2B0880C2, Traes_6AS_923779671, TRAES3BF111700040CFD_g, Traes_6BS_FA3763E29, Traes_5DL_51681402F, Traes_1BL_C269F7B041, TRAES3BF096900030CFD_TG, Traes_7BS_79EDF3A711, TRAES3BF065900010CFD_g, Traes_2BS_6CBC3A542, Traes_7DS_CAB1BF6AC, TRAES3BF007400020CFD_g, Traes_6AS_3A8E07254,
Traes_2BS_2FD11BB87, Traes_7AS_6BEA5CC4A, Traes_7DL_0C30816CF, Traes_5BS_0740DBBB0, Traes_3B_A469EBB0C, Traes_4AS_E2A56F1FE, Traes_6BL_BF56E41E9, Traes_5BL_DE1F15859, Traes_5BS_56B31CFEE, Traes_4DS_CFAB051C4, Traes_5AL_59A8F0CBD, Traes_6DL_0F326A0FA, Traes_7AS_D395DB0F6, Traes_2BL_B877F41B8, EPlTAEG00000002293, Traes_1AL_5D6F2EDEF, EPlTAEG00000003679, Traes_6DS_DC55B169F, Traes_1DL_9D09B7E9C, Traes_7AS_53CE24B31, Traes_4DS_A091B052F, Traes_4BS_447A453DE, Traes_7BL_6EF469A1F, Traes_1BS_8FCDA2C41, EPlTAEG00000009655,
Traes_2AS_4133C82FB, Traes_2DS_5387332B8, Traes_1DL_DF4C76175, Traes_5AL_A310D5FA2, Traes_4DL_135F552FB, Traes_5AL_44362F3EE, Traes_1DL_8EC90B950, Traes_7DL_501D8E0AB, TRAES3BF116200010CFD_g, Traes_6DS_1DEB9EA6F, Traes_5AS_2BDDAC590, EPlTAEG00000005394, TRAES3BF030500120CFD_g, Traes_4AS_4EFBA88E4, Traes_5DS_744DF4EE7, Traes_7AS_18CC870A7, Traes_2BL_E4D78CECE, Traes_5AS_9937DABBA, Traes_7DS_65CD11ECA, Traes_5BL_D45CBC224, Traes_3B_62C323792, Traes_5BL_CA478811A, Traes_1DS_AE6EE28FE, Traes_5DL_939F0D4E2, Traes_6BS_40E235372,
TRAES3BF094200030CFD_g, Traes_4BL_7F70E06E1, Traes_7DL_C6F8B7DBB, Traes_3AS_3DB71984D, Traes_7DS_E597F781C, Traes_2AL_85DEC70B8, Traes_6AL_5DF4A5674, Traes_2AL_4CE59814E, Traes_4AL_D05736670, Traes_4DS_A9673BDFC, EPlTAEG00000005850, TRAES3BF007400110CFD_g, Traes_4DL_7C1FE7A7D, TRAES3BF002600060CFD_g, Traes_3AL_F7F0A0247, Traes_1BS_DF4C76175, EPlTAEG00000001290, Traes_1AL_DEB909C21, TRAES3BF044200230CFD_g, Traes_5BL_A7F7FB32A, Traes_1AL_84EC3F1F6, Traes_7AL_351579C24, Traes_6BL_7C0CC7ADD, Traes_2BS_84FB90D88, Traes_5BL_3C4ECAB6D,
Traes_4BL_17E2E4298, Traes_1BL_BD71E8A4C, Traes_7AS_F4E9E380A, TRAES3BF010400340CFD_g, Traes_7AL_F127EB185, Traes_4DL_370A59EFC, Traes_1AL_103266D84, Traes_7AL_947AC5C08, Traes_5BL_127F05F26, Traes_1DL_89D1676FC, EPlTAEG00000002459, Traes_6AL_260FD0BD5, EPlTAEG00000004874, Traes_7AL_EFD897AFC, TRAES3BF093900020CFD_g, Traes_3DL_E3B38D142, Traes_2AL_FDF9CFC56, Traes_5AL_8341E2EA8, Traes_7BL_4B0B7464C, Traes_1AL_ABB49D675, Traes_1BL_7402F95C7, TRAES3BF107400020CFD_g, Traes_1DL_CBDA5AF2C, Traes_7AL_57F1CCAF1, EPlTAEG00000009311,
Traes_5AL_5CC3E90EE, Traes_5BL_ACA4BA13C, Traes_2AL_8D96797EF, Traes_4BL_FAEE40C4A, Traes_4AL_3A009739E, Traes_6AL_55386E4BB, Traes_7AS_73D26354E, Traes_4DS_543B91C1A, Traes_5AL_315285EFC, Traes_7AL_16CAC66ED, Traes_2DS_01E8DFE4C, Traes_1AS_A97D04B6E, Traes_2BL_C6856CDF0, Traes_4AL_97514210E, Traes_4DL_5B2217DCE, Traes_2AL_F5AF1DBC9, Traes_4BL_D21AD2E4B, Traes_5AS_178725FAF, Traes_7AL_CF3BB8FFD, Traes_5DS_39E5EF501, Traes_1AL_1CCFB58D8, Traes_2BS_243C10F1A, Traes_2AS_ACA0C6527, Traes_4BS_E811DB673, Traes_2BL_F0DF2EC79,
Traes_4BL_FBCD190E5, Traes_1BS_9244673EC, Traes_4BS_3A8709BF2, Traes_4DS_77170C64A, TRAES3BF032900010CFD_g, Traes_6BS_86336D977, Traes_2BL_A73892D5E, Traes_6BS_FF6A33F15, Traes_2AL_8EE7F34F6, Traes_4AL_C14FA7916, Traes_2AL_33548C662, Traes_6DS_2249907AB, TRAES3BF014700090CFD_g, Traes_7AL_1D58F8C34, Traes_2DL_E14B9F774, Traes_1AL_A4A3A0A19, Traes_2AL_C6A5C5A9E, Traes_4BL_CE89EFA19, Traes_4AS_BF8C2CD02, Traes_6BS_3177B0E2D, Traes_5DL_242FBDF21, Traes_5BL_384307F0A, Traes_6DL_E4E8F6F77, TRAES3BF042000020CFD_g, Traes_5DS_1BDB9837E,
Traes_4DL_CFA19981D, Traes_5BL_FFF5B18E1, Traes_1AS_43FB6A3CF, Traes_2DS_2AB5A68AF, TRAES3BF003800010CFD_g, EPlTAEG00000006674, Traes_7AS_11F504340, Traes_1BL_9C2B2A24A, Traes_4DL_88ABAD6C0, Traes_4DL_5BBB45AF3, Traes_2DS_F587C0ACF, EPlTAEG00000003424, EPlTAEG00000006023, Traes_4AL_7830D8A96, Traes_1BL_5FDEF274D, Traes_5BS_4611BFC4E, Traes_1BL_94BB89FB0, TRAES3BF168400200CFD_g, EPlTAEG00000009634, TRAES3BF033900020CFD_g, Traes_7AL_21A57AB64, Traes_2BL_A424DBD73, EPlTAEG00000008241, Traes_2BS_AD696A7EF, EPlTAEG00000009026,
Traes_7BL_B8DC00AAD, Traes_2BS_65C9C0F08, EPlTAEG00000001918, Traes_5BL_C9CA8633D, Traes_4AS_3BEC84CEE, Traes_5DS_CC88A09DA, TRAES3BF078500170CFD_g, Traes_4DS_0521C8ABF, Traes_1AS_0AADD3540, Traes_2AL_1FB1C44F1, Traes_5DL_5D984B791, Traes_2BL_778899DF0, Traes_5DL_A7B24A017, Traes_6BS_D8299B430, Traes_1DL_7717523DF, Traes_4DL_EBA1DEFCF, Traes_2AL_3E2C98CAA, Traes_3DL_0F01B7B18, Traes_1AL_CEA78C84D, Traes_7BS_9EB0AD253, Traes_1AS_45B444350, Traes_7AS_310351041, TRAES3BF172200050CFD_g, Traes_4BS_977981654, Traes_3DS_41F9B0386,
Traes_2DS_81BDC3C01, Traes_4BL_A42FA833B, Traes_2BS_F47964983, Traes_6DL_C1C8B54BF, Traes_2AL_017F41CCE, Traes_5AS_A29B02B1F, Traes_5BL_B3E9CF9DC, Traes_7AS_B6140CC4C, Traes_2BL_E8FB6539E, Traes_2AL_208CBF7C1, Traes_4BS_EF67F6008, Traes_2DL_7492178B0, Traes_2BL_F2D9B274E, TRAES3BF010400150CFD_g, Traes_4DL_A7EC48DF8, Traes_7BL_56B80DB6F, Traes_2AL_7D659F1C2, Traes_7BL_A49105E19, Traes_5BL_99126318A, Traes_5BS_95A52A87F, Traes_1AL_B16F830DB, Traes_7BL_5261694FC, Traes_4BS_94CA610E9, Traes_3AS_D01B55AA4, Traes_6AS_A52CF52D3,
Traes_3B_AACA397F7, Traes_5DL_7CD048760, Traes_4DS_EFE29ADBA, Traes_7BS_F5DA84E4F, TRAES3BF268000080CFD_g, Traes_4BL_D4491E3AB, Traes_1BS_CE144DF81, Traes_2BS_D7A73A455, EPlTAEG00000007780, Traes_6DS_1854119F9, Traes_1DL_626FA08461, Traes_3AL_E8D38133D, Traes_3DL_C55F64D1C, Traes_2BL_71510E525, Traes_5DL_02DC1BE45, Traes_2DL_1089B6A48, Traes_6AS_AF8F7FABF, TRAES3BF071100010CFD_g, Traes_3DL_845402F4B, TRAES3BF052700290CFD_g, Traes_1BL_92AA2A265, Traes_2DS_4CD4C5AAD, EPlTAEG00000001448, Traes_5BL_38120E34D, Traes_4AL_1947BCB81,
Traes_7BL_577C66BB81, Traes_4DS_347772019, Traes_7DL_5B940CE74, Traes_5BL_AEAB6BDAB, Traes_2BL_C6251F509, Traes_3AL_5D183E207, Traes_5BL_7657F73D5, Traes_7DS_B0EA87765, Traes_3AS_94E69ABC6, EPlTAEG00000008961, Traes_1AL_99AD2C964, EPlTAEG00000005075, Traes_2DL_1C7E64067, Traes_5DL_7738A243C, Traes_7AS_48E294724, Traes_6AS_967D58FB4, Traes_2AS_239CDF865, TRAES3BF016200120CFD_g, Traes_4AS_E612DC841, Traes_7AL_D0075B3DA1, Traes_5BL_FE2CADC31, Traes_5DS_19425E3EE, Traes_6AL_1DB4C1ABA, Traes_5AL_82018CFA5, Traes_3AL_B5612F708,
Traes_1BL_13E2A6068, Traes_4BL_55796C75B, Traes_6AS_99102B19F, TRAES3BF098500060CFD_g, Traes_7AL_3494CBFFA, Traes_2BS_B92912C3F, Traes_4BS_06255463B, Traes_1AL_1EE297361, Traes_7DS_C8DE00FB5, Traes_3AS_CAA7B7A04, Traes_4AL_DF95B4734, TRAES3BF007800030CFD_g, Traes_4BL_EA4B13E3E, Traes_2DL_B5576B8FC, Traes_5DL_491E0EE41, Traes_3DL_C012408E4, Traes_5BL_3EF68006A, Traes_1DS_7B4AD551F, Traes_7BL_6E9F300D7, Traes_1BS_DFFD29183, Traes_5DS_90CB888B8, Traes_5DS_A586F7675, Traes_4BS_C14CB3523, Traes_2AS_A087099AF, Traes_1DS_75AF80583,
Traes_6AS_B28F01D5E, Traes_5BL_3FC9943D5, Traes_4AL_6B088591C, Traes_3AS_C95C632F8, Traes_2BL_BCB1B6222, EPlTAEG00000007592, Traes_6BS_ED7D8307C, Traes_5AL_E28703AB01, Traes_4AL_DAC0BD20D, Traes_4AL_1C1BDF7A0, Traes_4BS_29F45C2B0, Traes_4AS_86FF10C36, Traes_1BL_DFEF27E88, Traes_5BL_3DC05E326, TRAES3BF091100140CFD_g, Traes_5BL_219119897, Traes_1AS_43907074D, Traes_4AL_F116A349B, Traes_1BS_9DA08515E, EPlTAEG00000010025, Traes_6AL_14C1A0B4D, Traes_7AS_07948E1ED, Traes_2AS_F283AC2C3, Traes_1BL_61B30AFFE, Traes_5BL_DF4C76175,
Traes_6BL_D9F3AF4C9, Traes_6BL_75E18D62B, TRAES3BF039300030CFD_g, Traes_2DL_19E828E7E, Traes_3B_990298FF5, Traes_2DL_CE4E3E789, Traes_4BS_83AF90FC5, Traes_4DL_0E34DFAA4, Traes_4DL_BD4D4D652, Traes_6BS_940574472, Traes_4DL_38D2074AF, Traes_5BL_21270EDFB, Traes_6AL_3E9022C53, Traes_1BL_F09BA4B6F, Traes_2AL_5143D383D, Traes_7DS_5CB1C2862, Traes_2BL_AD915D89A, Traes_1BS_170500B8B, Traes_5BL_0473A3866, Traes_2BL_31D4D0A2C, Traes_3AL_E615D43E4, Traes_1BS_7DFC91A2F, Traes_2BL_21DCC181E, Traes_3DL_DF4C76175, Traes_5DL_A2A5A19B4,
EPlTAEG00000002708, TRAES3BF000400020CFD_g, Traes_6BL_0991C0FA9, Traes_5BL_5585703C1, Traes_5DL_9BFC56771, Traes_4DS_429FC4B421, Traes_5DL_A6B74DFE0, TRAES3BF007000040CFD_g, Traes_3AL_31E49AA0F, Traes_7BL_1B45C352B, Traes_6AL_1F7DAC5FA, Traes_1DL_8C98D191A, EPlTAEG00000002813, Traes_7DL_5F89268B5, Traes_1DL_A1DBDA5EB, TRAES3BF057900120CFD_g, Traes_4BL_5C79EF029, Traes_6DL_565B3D7EC, TRAES3BF034200080CFD_g, Traes_7BL_2AB6A85CF, Traes_2BL_F2772688F, Traes_3B_D0075B3DA, Traes_2BS_F0846FCC2, Traes_3DL_EA8EFA467, Traes_6BL_DA99BEC04,
Traes_6BL_8AE35A9A9, Traes_1DS_C146F1E11, Traes_6DS_BA6DAAB14, TRAES3BF136600020CFD_g, Traes_1DL_849DCF7F1, EPlTAEG00000003238, Traes_1DS_D99BB5674, Traes_2BS_DC737B3E0, Traes_2BS_27DFF64C6, Traes_5DS_19B90732F, Traes_1BL_99288A521, Traes_5BS_7652B6AF8, Traes_7BL_F5F8999DD, Traes_1AL_D36224AD9, Traes_2AS_B2140DB71, Traes_7BL_625A8BE25, Traes_4BS_633B95A5C, Traes_4AL_4D0EE1369, TRAES3BF032800030CFD_g, Traes_5AL_DC634F0A5, Traes_5BS_585ED2003, Traes_5BS_9FE1E88B8, Traes_2BL_8453D8B6A, Traes_1AS_08A0A8A0E, Traes_1BL_80739998F,
Traes_2AS_F25B2DA46, Traes_7DS_D07632828, Traes_1BL_96B428B12, Traes_6BS_C53202201, Traes_4DL_B376E6CF4, Traes_1BL_C40D1B0CC, Traes_5BL_73EF0E0C6, Traes_6BS_7F788E8F0, Traes_1AS_6B3093CAC, EPlTAEG00000003022, TRAES3BF171700120CFD_g, TRAES3BF082200010CFD_g, Traes_3AS_1B9CD4863, Traes_4BL_1FEA56C34, Traes_3DL_500F628BA, Traes_4BL_575EC6E17, Traes_5DL_A09C33CE5, TRAES3BF097600010CFD_g, Traes_1AS_6004F782E, Traes_1BL_839B991FC, Traes_5AL_85C8D32D0, Traes_3DS_C64946054, Traes_5DS_0B17FFD55, Traes_7AL_6ED296411, TRAES3BF111900010CFD_g,
Traes_4AL_5DF356F5A, Traes_6BL_A159DD578, Traes_6DS_F65A5FD04, TRAES3BF032300070CFD_ncg, Traes_3DL_1652E03C0, Traes_6DL_5D66909A0, Traes_2DL_718E4E5A7, Traes_2DS_4299C702E, Traes_1BS_8828071CF, Traes_5BL_1FF2CCDFB, Traes_4DS_2A5B4C4C4, Traes_1AL_1A5D607B4, Traes_4BS_493976AD2, Traes_5DL_7A35CD284, Traes_1DL_81B7DF816, Traes_2BS_6FD615876, EPlTAEG00000009694, Traes_2BL_8C7287250, Traes_5BL_0D6ABC328, Traes_5AS_A6FEB7DA3, Traes_4BS_F02B98B35, TRAES3BF021600190CFD_g, Traes_6DS_0A9DA46CE, Traes_5BL_BCA9D4B2F, Traes_6AL_D2DD54576,
Traes_4BS_1F6078E0C, Traes_6DL_3E0EBD8FB, TRAES3BF010800090CFD_g, Traes_5BL_D9C61AD7F, Traes_4DL_528E7B4F6, Traes_2DL_B974A912B, Traes_2DL_B47CBEF25, Traes_1DL_BAED655BD, Traes_2DL_C3DCA3351, Traes_1BS_3B45E33F9, Traes_5DL_689B9D4FA1, Traes_5BL_6565F0764, Traes_5DL_6BAD9DCE4, Traes_1BL_8F8815251, Traes_6AS_D9CE4A60B, Traes_4AS_B2125C08D, Traes_2AL_94042415D, Traes_5BS_B95A8ECC9, Traes_6DL_74A1793E2, Traes_2DL_7894656ED, Traes_7AS_B6ADF4159, Traes_2BS_5B27C2264, Traes_7DL_BB8F44D7A, Traes_1DL_50FCF9F06, Traes_7DL_AD4395F8F,
Traes_3AS_FC845A18D, TRAES3BF016000020CFD_g, TRAES3BF109900010CFD_g, Traes_4AS_6483C3688, Traes_5BL_C70BAEA02, TRAES3BF079100010CFD_g, TRAES3BF065400160CFD_g, Traes_3DL_3ECFD7555, Traes_4DL_878B83517, TRAES3BF035500010CFD_g, Traes_5DL_94FAF077C, Traes_6BS_64BFB1CE6, EPlTAEG00000002372, Traes_4BL_97EDABD02, Traes_6DL_65C77E3BA, Traes_1BL_9F08B6CF1, TRAES3BF007300130CFD_TG, Traes_2AS_2B95E681C, Traes_4DS_BB4FCE298, Traes_6BS_7C28F07CE, Traes_3B_A5EC14904, Traes_7BL_CEA4A206A, Traes_4BL_7906F984D, Traes_5DL_343B8A525, Traes_7BS_B7908599E,
Traes_4BS_0EE518A12, Traes_5BL_5D8E3A685, Traes_4AL_ECDC28996, TRAES3BF040600060CFD_g, TRAES3BF035200080CFD_g, Traes_6DL_CF7D4D7CA, Traes_1BL_9611CF539, Traes_6AS_B3D6765FB, Traes_6DL_BA5FBFD7E, Traes_2BL_984CEEDA4, Traes_5DL_AE0397B8F, Traes_7DS_8B69EA343, Traes_3DL_E355EEE1C, Traes_6BL_94F029B3E, TRAES3BF078300030CFD_g, Traes_1BL_0BFA34BAC, Traes_4AL_C9E141215, TRAES3BF133600030CFD_g, Traes_1BL_1DB79A424, Traes_1AL_07DBE23F2, Traes_1BL_C9FE95FB8, TRAES3BF026200080CFD_g, Traes_7DL_B58E2F317, Traes_2DL_3E4556DE9, Traes_7AS_587090D93,
Traes_7BL_0D3422654, Traes_1AL_9945762CA, Traes_4AL_FD22E668D, Traes_1BS_8F2734114, Traes_2DS_BD3856CD8, Traes_5DL_A7D264077, Traes_4DS_7CF47C860, Traes_7AL_04C7DF2DE, Traes_7DS_30494B8F4, Traes_4DL_36E500776, Traes_1AL_4C3A67755, Traes_2DS_A8882442F, Traes_4AS_B95A1C3A1, Traes_2BS_015167E00, Traes_6BL_DD840863A, Traes_5DL_14E64F263, Traes_1AL_F45F9224C, Traes_4BS_9DB7DC375, Traes_4DL_49C49BF3F, Traes_7AS_21C07E720, Traes_2DS_A64FB7700, Traes_6DS_548140E5A, Traes_6AL_DF4C76175, Traes_3AS_D1D99CCFC, Traes_2BS_8A6638ED4,
TRAES3BF115000230CFD_g, TRAES3BF032700150CFD_g, Traes_1DS_53E1AD47C, EPlTAEG00000007562, Traes_2DL_F780C9B4F, Traes_6AS_2EBE068A7, Traes_2AL_C1351E012, Traes_4BL_4BF23E0E4, Traes_1BS_D4B1D6A47, Traes_4DL_9C0E4E89C, Traes_2DL_AF092AF67, Traes_5BL_9A27C4A75, Traes_3DS_15DCDEE15, Traes_5BL_A3467C588, Traes_4AL_09739B069, Traes_1BL_34181088A, Traes_7DL_2FF9DD632, EPlTAEG00000007603, Traes_5BL_A6B94E89A1, Traes_5BS_E431D5D9D, Traes_4AL_7541D0C33, Traes_7DS_327FBC2CA, Traes_5BS_CA3861F72, Traes_3AL_407503F2A, Traes_5BL_AE8250D12,
Traes_2BS_314D1D4F2, Traes_2DS_9D2865871, TRAES3BF028000020CFD_g, TRAES3BF060500310CFD_g, Traes_6AL_6E6C380B9, Traes_5DL_7FFD428CB, Traes_6DS_2D5421B49, Traes_2AL_C5A1063C9, Traes_5BS_BA5675E0D, TRAES3BF037100030CFD_g, Traes_2DS_BD5DF4D57, Traes_1BL_73E5A673A, Traes_6BL_AA0AC338E, EPlTAEG00000010108, Traes_3DL_44B8C6002, TRAES3BF275000010CFD_g, Traes_7AL_29FDD0019, Traes_2BL_D94DC9302, Traes_2DS_F1B8A8DFF, Traes_2AS_0D1FF6B0C, Traes_4AL_4538C7F1E, Traes_7AS_61CBE720C, Traes_7AL_40DAF2B14, TRAES3BF083000190CFD_g, Traes_1BL_89E785AAA,
Traes_4BL_CAE2B9155, Traes_4AL_26567AFFC, Traes_2AL_8BA680798, Traes_5DL_9567C90D1, Traes_2DS_FCAE12709, Traes_5DL_8E691AA03, Traes_6AS_62ECE5458, TRAES3BF004300020CFD_TG, Traes_2DS_C83B7F5CF, Traes_7AS_CC1A823C5, Traes_1BL_9A091BB39, Traes_2AL_B922855B4, Traes_7AS_CC60C4F3C, Traes_1AS_C1574E3E3, Traes_4DL_5E79CC79C, Traes_2BS_9C375A5E4, Traes_2AL_463850287, Traes_4AS_174B77945, Traes_3DS_A9E79CB5F, Traes_5DL_3B71B1E8C, Traes_4DL_361284F79, Traes_7AL_F507A9C43, Traes_2AL_19023D374, Traes_6AL_30EFE7CEB, Traes_4AS_6DCD71C17,
Traes_2DL_9D8F38A1A, TRAES3BF265800020CFD_g, Traes_5BL_90FA336C8, Traes_2BS_9C5E6C127, TRAES3BF069600190CFD_g, Traes_5DS_3C0937EFD, Traes_2AS_3B6EDACAD, Traes_7AL_50C6E1770, TRAES3BF090100160CFD_g, Traes_7AL_4A518CDE1, Traes_3AL_8D5C41118, Traes_5DS_DE2C70E4C, EPlTAEG00000002074, Traes_2AL_7DEC7CADF1, Traes_7DS_9CE871B3D, Traes_4BL_BCD585643, Traes_5BL_04D10C4E7, Traes_2DL_8CEB98016, TRAES3BF052600010CFD_g, EPlTAEG00000008511, Traes_7DS_1D4E52BA5, Traes_5BL_B098BF807, Traes_6AL_E1137B391, Traes_2BL_3A8372A9B, Traes_2DS_2C70700F0,
Traes_2AL_F750A006F, Traes_4AS_78214224F, Traes_4AL_82AB2E772, Traes_7AL_4BCF848F9, Traes_4BL_90C023CF9, Traes_5DL_5BC879EE3, TRAES3BF072100010CFD_g, Traes_4DL_8EBE98D02, Traes_5DL_2853356CE, Traes_2DS_A380503DA, EPlTAEG00000009683, EPlTAEG00000000261, Traes_6AS_1BF082306, Traes_1BL_9E0ACDF95, Traes_1BS_179EF82E9, Traes_1AS_85B551D28, TRAES3BF043700060CFD_g, Traes_4DL_FF5792B98, Traes_1BS_EEB8BBB6B1, Traes_2DL_5D93B5CF9, Traes_4DS_849C911C9, Traes_4BS_6020E30BF, Traes_7DL_D4A9BEED4, Traes_5BS_DF4C76175, Traes_2DS_B6872CB84,
Traes_5BL_5117B3E2A, Traes_4AL_AD83E82B6, TRAES3BF062500070CFD_g, Traes_5DL_BAC674E70, Traes_5AL_E4EFEF2BD, Traes_2AL_357721C1E, Traes_2DL_0BFAAD13F, Traes_2BL_4CF076AAB, Traes_3DL_19B6C9823, Traes_4AL_75D069945, Traes_5BL_309D89ED61, Traes_4BS_5690C215A, Traes_5BL_0ADC2F884, Traes_4AL_388619BDE, Traes_1AS_D0075B3DA, Traes_2BS_20CB33745, Traes_5BL_877AD3678, Traes_1AL_5C32D55AE, Traes_4DL_6A47BD98B, Traes_6BL_E02C30F62, TRAES3BF118900010CFD_g, Traes_5DS_ABB2F8F31, Traes_3AS_9CE75153C, Traes_4AL_70EBA0936, Traes_2BS_C00FC92D4,
Traes_1AL_2F1278623, Traes_4BL_6A8990208, Traes_4DS_F74D72DF1, Traes_1DL_0991AB2DD, Traes_4AS_F6BB3D877, Traes_5BL_D4E7387C9, Traes_1BS_A4FD92A761, Traes_3DS_28F7D0878, Traes_6BL_7715E11AC, Traes_5DL_D417BD0E2, Traes_2AL_9026A429E, Traes_7AS_8E2CE95AF, Traes_5BL_19F72427D, TRAES3BF082100090CFD_g, Traes_1BS_8A19C460B, Traes_1DS_73EA448D9, Traes_7AS_3B8CB5283, Traes_5DL_2548F67F5, Traes_6DS_CA4C01DEF, Traes_2BL_AE6A94F7C, Traes_2DS_7917F0E44, Traes_2AS_5C7B75BC5, Traes_4DS_AB3BBF540, Traes_2BS_3BFB1B956, Traes_7AS_9EA289C71,
Traes_1AL_A47B8A0A3, TRAES3BF009800020CFD_g, Traes_1BS_6FE09E486, Traes_1AL_70FECD929, Traes_1BL_87F23E125, EPlTAEG00000007722, Traes_2AS_647C2FAA9, Traes_1AS_4DA31F550, Traes_2BL_26B7218A9, Traes_4AL_F5F1DD3F0, Traes_6BL_D0F2FEC1F, Traes_6DS_4B55F4A4A, Traes_5AL_1EA22121D, Traes_7AS_1CD855FA6, Traes_2DL_3952AC8A2, EPlTAEG00000003549, Traes_4AL_CA5EEDAD5, Traes_7AS_3C1208141, Traes_5AL_BA3074F36, Traes_6DL_8220431F0, Traes_4BL_AB3EBF1FD, Traes_7AL_5B57EF9FC, Traes_2AS_23EBD417F, Traes_4DS_5B51DE424, Traes_7DL_FDD56DA11

Regulon: Traes_4AL_A02408BC8 targets
